Organism: Digitaria exilis
Source: MapMan bin assignment (PLAZA 5.0)

Genes assigned to this bin (2):
- Dexi9A01G0041610
- Dexi9B01G0040790

MapMan bin: Protein biosynthesis > ribosome biogenesis > rRNA biosynthesis > post-transcriptional rRNA modification > methylation > C/D small nucleolar ribonucleoprotein (snoRNP) rRNA methylation complex > component Snu13
Identifier: 17.1.1.2.1.5.4
Parent bin: Protein biosynthesis > ribosome biogenesis > rRNA biosynthesis > post-transcriptional rRNA modification > methylation > C/D small nucleolar ribonucleoprotein (snoRNP) rRNA methylation complex
